FMN biosynthesis in Methanobacterium paludis

Class: Cofactor biosynthesis. Proteins placed by automatic annotation (unreviewed entries).

Sub-pathway: FMN from riboflavin (CTP route)
Step 1 of 1: CTP-dependent riboflavin kinase (EC 2.7.1.161). Genes: ribK (MSWAN_0042, F6D7E8)
  riboflavin + CTP = CDP + FMN + H(+) [RHEA:25021]
